Organism: Brachypodium distachyon
Source: MapMan bin assignment (PLAZA 5.0)

Genes assigned to this bin (1):
- LOC100843302 (suppressor of mec-8 and unc-52 protein homolog 2)

MapMan bin: RNA processing > pre-mRNA splicing > spliceosome-associated non-snRNP factor activities > SMU splicing factor complex > component SMU2
Identifier: 16.2.6.10.2
Parent bin: RNA processing > pre-mRNA splicing > spliceosome-associated non-snRNP factor activities > SMU splicing factor complex
